PLA2G4F: predicted functional interactions
Reactome functional interaction network. Organism: Homo sapiens.

PLA2G4F has a predicted functional interaction (classifier score) with PLA2G4A (0.90), PLA2G4B (0.93), PLA2G4E (0.88).